Organism: Homo sapiens

Predicted complexes listed under this subunit:
1. [this subunit], SYDE1 [hu.MAP2]
2. [this subunit], SYDE1, APBB2 [hu.MAP3]

Subunit: APBB1